Phosphonate and phosphinate metabolism - Bradyrhizobium canariense
KEGG pathway bcan00440
Organism: Bradyrhizobium canariense (Prokaryotes > Bacteria > Alphaproteobacteria > Bradyrhizobium)
The steps and any description are KEGG's general ones. This genome's genes are matched to them by orthology.
Class: Metabolism > Metabolism of other amino acids

Reactions
Methylphosphonate => alpha-D-Ribose 1-methylphosphonate 5-triphosphate. ATP + Methylphosphonate <=> alpha-D-Ribose 1-methylphosphonate 5-triphosphate + Adenine (R10185, EC 2.7.8.37). Catalysed by alpha-D-ribose 1-methylphosphonate 5-triphosphate synthase subunit PhnL: phnL (BcanWSM471_34880); alpha-D-ribose 1-methylphosphonate 5-triphosphate synthase subunit PhnI: BcanWSM471_34895; alpha-D-ribose 1-methylphosphonate 5-triphosphate synthase subunit PhnH: phnH (BcanWSM471_34900); alpha-D-ribose 1-methylphosphonate 5-triphosphate synthase subunit PhnG: phnG (BcanWSM471_34905).
alpha-D-Ribose 1-methylphosphonate 5-triphosphate => alpha-D-Ribose 1-methylphosphonate 5-phosphate. alpha-D-Ribose 1-methylphosphonate 5-triphosphate + H2O <=> alpha-D-Ribose 1-methylphosphonate 5-phosphate + Diphosphate (R10186, EC 3.6.1.63). Catalysed by alpha-D-ribose 1-methylphosphonate 5-triphosphate diphosphatase: BcanWSM471_34875, BcanWSM471_34940.
alpha-D-Ribose 1-methylphosphonate 5-phosphate => Methane + alpha-D-Ribose 1,2-cyclic phosphate 5-phosphate. alpha-D-Ribose 1-methylphosphonate 5-phosphate + S-Adenosyl-L-methionine + Reduced acceptor <=> alpha-D-Ribose 1,2-cyclic phosphate 5-phosphate + Methane + L-Methionine + 5'-Deoxyadenosine + Acceptor (R10204, EC 4.7.1.1). Catalysed by alpha-D-ribose 1-methylphosphonate 5-phosphate C-P lyase: BcanWSM471_34890.
alpha-D-Ribose 1,2-cyclic phosphate 5-phosphate => D-Ribose 1,5-bisphosphate. alpha-D-Ribose 1,2-cyclic phosphate 5-phosphate + H2O <=> D-Ribose 1,5-bisphosphate (R10205, EC 3.1.4.55). Catalysed by phosphoribosyl 1,2-cyclic phosphate phosphodiesterase: BcanWSM471_20330.
